Organism: Gallus gallus

Inferred computationally, by protein orthology, from the curated human pathway; names of forms and residue numbers follow that pathway's proteins.

Steps in order:

1. L-homocysteine + L-serine => H2O + L,L-cystathionine
HCYS + Ser → L-Cystathionine + H2O
Location: cytosol
Catalyst: PXLP-K119-CBS tetramer, cystathionine beta-synthase activity (EC 4.2.1.22)
Where:
  HCYS = L-homocysteine zwitterion
  Ser = L-serine zwitterion
  L-Cystathionine = L-cystathionine dizwitterion
  PXLP-K119-CBS tetramer = complex of 4 CYLY {N6-pyridoxal phosphate-L-lysine at 119}, 2 ferroheme
  ferroheme = ferroheme b(2-)
Evidence (PubMed): 11524006, 10052942
Follows, from another pathway: AHCY:NAD+ tetramer hydrolyses AdoHcy
Next: step 2

2. PXLP-K212-CTH cleaves L-Cystathionine
L-Cystathionine + H2O → 2OBUTA + L-Cys + NH4+
Location: cytosol
Catalyst: PXLP-K212-CTH tetramer, cystathionine gamma-lyase activity (EC 4.4.1.1)
Where:
  2OBUTA = 2-oxobutanoate
  L-Cys = L-cysteine zwitterion
  PXLP-K212-CTH tetramer = complex of 4 PXLP-K212-CTH
  PXLP-K212-CTH: with N6-pyridoxal phosphate-L-lysine at 212
Evidence (PubMed): 19261609, 10212249
Leads on, in another pathway, to: Excess cysteine yields lanthionine and H2S; Cysteine is degraded to pyruvate and H2S; CDO1:Fe2+ oxidises L-Cys to 3-Sulfinoalanine

Members (2): CTH, CYLY

These steps make up the pathway: Cysteine formation from homocysteine
Reactome R-GGA-1614603; GO: transsulfuration (GO:0019346)

Parent pathway: Sulfur amino acid metabolism

Evidence (PubMed): 15497768, 20817827